Organism: Alkalihalobacillus trypoxylicola. Proteins placed by automatic annotation (unreviewed entries).

Sub-pathway: L-tryptophan from chorismate
Step 1 of 5: anthranilate synthase (EC 4.1.3.27). Genes: trpE (AZF04_18045, A0A161PI56)
  chorismate + L-glutamine = anthranilate + pyruvate + L-glutamate + H(+) [RHEA:21732]
Step 2 of 5: anthranilate phosphoribosyltransferase (EC 2.4.2.18). Genes: trpD (AZF04_18050, A0A162EH07)
  N-(5-phospho-beta-D-ribosyl)anthranilate + diphosphate = 5-phospho-alpha-D-ribose 1-diphosphate + anthranilate [RHEA:11768]
Step 3 of 5: phosphoribosylanthranilate isomerase (EC 5.3.1.24). Genes: trpF (AZF04_18060, A0A162EH14)
  N-(5-phospho-beta-D-ribosyl)anthranilate = 1-(2-carboxyphenylamino)-1-deoxy-D-ribulose 5-phosphate [RHEA:21540]
Step 4 of 5: indole-3-glycerol-phosphate synthase (EC 4.1.1.48). Genes: trpC (AZF04_18055, A0A161PI18)
  1-(2-carboxyphenylamino)-1-deoxy-D-ribulose 5-phosphate + H(+) = (1S,2R)-1-C-(indol-3-yl)glycerol 3-phosphate + CO2 + H2O [RHEA:23476]
Step 5 of 5: tryptophan synthase (EC 4.2.1.20). Genes: trpB (AZF04_18065, A0A162EH23), trpA (AZF04_18070, A0A162EHL7)
  (1S,2R)-1-C-(indol-3-yl)glycerol 3-phosphate + L-serine = D-glyceraldehyde 3-phosphate + L-tryptophan + H2O [RHEA:10532]

Pathway: L-tryptophan biosynthesis (amino-acid biosynthesis) in Alkalihalobacillus trypoxylicola.
